Mureine biosynthesis in Yoonia vestfoldensis SMR4r

Genome GCF_002158905.1 (Alphaproteobacteria); 11 of 11 orthologous groups present.

- MurA, UDP-N-acetylglucosamine enolpyruvyl transferase (COG0766; EC 2.5.1.7): LOKVESSMR4R_RS04370 (WP_087206472.1, 421 aa)
  phosphoenolpyruvate + UDP-N-acetyl-alpha-D-glucosamine = UDP-N-acetyl-3-O-(1-carboxyvinyl)-alpha-D-glucosamine + phosphate
- MurB, UDP-N-acetylmuramate dehydrogenase (COG0812; 1.3.1.98): LOKVESSMR4R_RS04945 (WP_087206565.1, 309 aa)
  UDP-N-acetyl-alpha-D-muramate + NADP(+) = UDP-N-acetyl-3-O-(1-carboxyvinyl)-alpha-D-glucosamine + NADPH + H(+)
- MurC, UDP-N-acetylmuramate-alanine ligase (COG0773; EC 6.3.2.8): LOKVESSMR4R_RS04935 (WP_087212637.1, 465 aa)
  UDP-N-acetyl-alpha-D-muramate + L-alanine + ATP = UDP-N-acetyl-alpha-D-muramoyl-L-alanine + ADP + phosphate + H(+)
- MurD, UDP-N-acetylmuramoylalanine-D-glutamate ligase (COG0771; EC 6.3.2.9): LOKVESSMR4R_RS04910 (WP_087206561.1, 470 aa)
  UDP-N-acetyl-alpha-D-muramoyl-L-alanine + D-glutamate + ATP = UDP-N-acetyl-alpha-D-muramoyl-L-alanyl-D-glutamate + ADP + phosphate + H(+)
- MurE, UDP-N-acetylmuramyl tripeptide synthase (COG0769; EC 6.3.2.13): LOKVESSMR4R_RS04895 (WP_087206558.1, 492 aa)
  UDP-N-acetyl-alpha-D-muramoyl-L-alanyl-D-glutamate + meso-2,6-diaminopimelate + ATP = UDP-N-acetyl-alpha-D-muramoyl-L-alanyl-gamma-D-glutamyl-meso-2,6-diaminopimelate + ADP + phosphate + H(+)
- MurF, UDP-N-acetylmuramyl pentapeptide synthase (COG0770; EC 6.3.2.10): LOKVESSMR4R_RS04900 (WP_087206559.1, 476 aa)
  UDP-N-acetyl-alpha-D-muramoyl-L-alanyl-gamma-D-glutamyl-L-lysine + D-alanyl-D-alanine + ATP = UDP-N-acetyl-alpha-D-muramoyl-L-alanyl-gamma-D-glutamyl-L-lysyl-D-alanyl-D-alanine + ADP + phosphate + H(+)
- Rfe, UDP-N-acetylmuramyl pentapeptide phosphotransferase/UDP-N-acetylglucosamine-1-phosphate transferase (COG0472; EC 2.7.8.13): LOKVESSMR4R_RS04905 (WP_087206560.1, 360 aa)
  UDP-N-acetyl-alpha-D-muramoyl-L-alanyl-gamma-D-glutamyl-L-lysyl-D-alanyl-D-alanine + di-trans,octa-cis-undecaprenyl phosphate = Mur2Ac(oyl-L-Ala-gamma-D-Glu-L-Lys-D-Ala-D-Ala)-di-trans,octa-cis-undecaprenyl diphosphate + UMP
- MurG, UDP-N-acetylglucosamine:LPS N-acetylglucosamine transferase (COG0707; EC 2.4.1.227): LOKVESSMR4R_RS04930 (WP_087206564.1, 365 aa)
  Mur2Ac(oyl-L-Ala-gamma-D-Glu-L-Lys-D-Ala-D-Ala)-di-trans,octa-cis-undecaprenyl diphosphate + UDP-N-acetyl-alpha-D-glucosamine = beta-D-GlcNAc-(1->4)-Mur2Ac(oyl-L-Ala-gamma-D-Glu-L-Lys-D-Ala-D-Ala)-di-trans,octa-cis-undecaprenyl diphosphate + UDP + H(+)
- MurI, Glutamate racemase (COG0796; EC 5.1.1.3): LOKVESSMR4R_RS06095 (WP_087206757.1, 270 aa)
  L-glutamate = D-glutamate
- DdlA, D-alanine-D-alanine ligase (COG1181; EC 6.3.2.4): LOKVESSMR4R_RS04950 (WP_237331955.1, 292 aa)
  2 D-alanine + ATP = D-alanyl-D-alanine + ADP + phosphate + H(+)
- Alr, Alanine racemase (COG0787; EC 5.1.1.1): LOKVESSMR4R_RS05670 (WP_087206685.1, 345 aa)
  L-alanine = D-alanine
